# Lysine degradation - Kushneria phosphatilytica
KEGG pathway kuy00310
Organism: Kushneria phosphatilytica (Prokaryotes > Bacteria > other Gammaproteobacteria > Kushneria)
Derived from the reference map by orthology, which does not show that the pathway is active here.
Class: Metabolism > Amino acid metabolism

Reactions:
* 5-Aminopentanoate <=> 5-Oxopentanoate. 5-Aminopentanoate + 2-Oxoglutarate <=> 5-Oxopentanoate + L-Glutamate (R02274, EC 2.6.1.48). Catalysed by 4-aminobutyrate aminotransferase / (S)-3-amino-2-methylpropionate transaminase / 5-aminovalerate transaminase: gabT (FY550_00070).
* 5-Oxopentanoate <=> Glutarate. 5-Oxopentanoate + NAD+ + H2O <=> Glutarate + NADH + H+ (R02401, EC 1.2.1.20). Catalysed by succinate-semialdehyde dehydrogenase / glutarate-semialdehyde dehydrogenase: FY550_02900, FY550_07005.
* Acetoacetyl-CoA => Acetyl-CoA. 2 Acetyl-CoA <=> CoA + Acetoacetyl-CoA (R00238, EC 2.3.1.9). Catalysed by acetyl-CoA C-acetyltransferase: FY550_01125, FY550_04250.
* 2-Oxoadipate => (R)-2-Hydroxyglutarate. 2-Oxoadipate + Oxygen <=> (R)-2-Hydroxyglutarate + CO2 (R13011, EC 1.13.11.93). Catalysed by 2-oxoadipate dioxygenase/decarboxylase: FY550_01575.
* (R)-2-Hydroxyglutarate <=> 2-Oxoglutarate (R13036, EC 1.1.-.-). Catalysed by (R)-2-hydroxyglutarate dehydrogenase: FY550_06605.
* [Dihydrolipoyllysine-residue succinyltransferase] S-glutaryldihydrolipoyllysine => Glutaryl-CoA. Glutaryl-CoA + Enzyme N6-(dihydrolipoyl)lysine <=> CoA + [Dihydrolipoyllysine-residue succinyltransferase] S-glutaryldihydrolipoyllysine (R02571, EC 2.3.1.61). Catalysed by 2-oxoglutarate dehydrogenase E2 component (dihydrolipoamide succinyltransferase): odhB (FY550_05955).
* Enzyme N6-(dihydrolipoyl)lysine => Enzyme N6-(lipoyl)lysine. Enzyme N6-(dihydrolipoyl)lysine + NAD+ <=> Enzyme N6-(lipoyl)lysine + NADH + H+ (R07618, EC 1.8.1.4). Catalysed by dihydrolipoyl dehydrogenase: lpdA (FY550_05960).
* D-Lysine <=> 6-Amino-2-oxohexanoate. D-Lysine + 2-Oxo acid <=> 6-Amino-2-oxohexanoate + D-Amino acid (R02851, EC 2.6.1.21). Catalysed by D-alanine transaminase: FY550_02885.
* 4-Trimethylammoniobutanal => 4-Trimethylammoniobutanoate. 4-Trimethylammoniobutanal + NAD+ + H2O <=> 4-Trimethylammoniobutanoate + NADH + H+ (R03283, EC 1.2.1.3). Catalysed by aldehyde dehydrogenase (NAD+): FY550_15620.
* 4-Trimethylammoniobutanoate => Carnitine. 4-Trimethylammoniobutanoate + 2-Oxoglutarate + Oxygen <=> Carnitine + Succinate + CO2 (R02397, EC 1.14.11.1). Catalysed by gamma-butyrobetaine dioxygenase: FY550_03780.
